Peptidoglycan recycling in Wenzhouxiangella sediminis

Class: Cell wall biogenesis. Proteins placed by automatic annotation (unreviewed entries).

Member: anhydro-N-acetylmuramic acid kinase (EC 2.7.1.170). Genes: anmK (DZC52_10565, A0A3E1K792)
  1,6-anhydro-N-acetyl-beta-muramate + ATP + H2O = N-acetyl-D-muramate 6-phosphate + ADP + H(+) [RHEA:24952]
Member: UDP-N-acetylmuramate L-alanyl-gamma-D-glutamyl-meso-2,6-diaminoheptanedioate ligase (EC 6.3.2.45). Genes: mpl (DZC52_07775, A0A3E1K956)
  UDP-N-acetyl-alpha-D-muramate + L-alanyl-gamma-D-glutamyl-meso-2,6-diaminopimelate + ATP = UDP-N-acetyl-alpha-D-muramoyl-L-alanyl-gamma-D-glutamyl-meso-2,6-diaminopimelate + ADP + phosphate + H(+) [RHEA:29563]
